Carbohydrate metabolism > starch metabolism > degradation > hydrolysis and phosphorolysis > plastidial alpha-glucan phosphorylase
Lupinus albus, MapMan bin assignment (PLAZA 5.0)

Identifier: 3.2.3.3.4
Parent bin: Carbohydrate metabolism > starch metabolism > degradation > hydrolysis and phosphorolysis

Genes assigned to this bin (2):
- Lalb_Chr06g0175051
- Lalb_Chr05g0220071
